One subsystem of EMBL GEMs Nocardia takedensis NBRC 100417, a genome-scale metabolic model of Nocardia takedensis NBRC 100417: 11 reactions and 10 genes.
The model file names no subsystems; reactions are grouped by the subsystem or pathway that their identifiers have in BiGG, VMH, KEGG or MetaCyc, so a group may be only a fragment of its pathway.

1. Benzyl alcohol dehydrogenase, EC 1.1.1.90
   NAD+ + Benzyl alcohol ⇌ H+ + NADH + Benzaldehyde  (cytosol)
   Genes: WP_040714811.1

2. Benzaldehyde dehydrogenase, EC 1.2.1.29
   H2O + NAD+ + Benzaldehyde → 2 H+ + NADH + Benzoate  (cytosol)

3. Succinyl:benzoate CoA transferase
   4 H+ + Succinyl-CoA + Benzoate ⇌ Succinate + Benzoyl-CoA  (cytosol)
   Genes: WP_083911893.1

4. Benzylsuccinate CoA-transferase, EC 2.8.3.15
   Succinyl-CoA + Benzylsuccinate ⇌ Succinate + Benzylsuccinyl-CoA  (cytosol)
   Genes: WP_040709551.1 and WP_051030323.1

5. Succinyl:4-hydroxybenzoate CoA transferase
   4-Hydroxybenzoate + Succinyl-CoA ⇌ Succinate + 4 hydroxybenoyl CoA  (cytosol)
   Genes: WP_083911893.1

6. 4-hydroxybenzoylCoA reducatse
   6 H+ + 4 hydroxybenoyl CoA + Ferredoxin (reduced form 4:2) → H2O + Benzoyl-CoA + Ferredoxin (oxidized form 4:2)  (cytosol)
   Genes: WP_040710626.1 and WP_040714882.1 and WP_040714886.1

7. Benzylsuccinyl-CoA dehydrogenase
   FADH2 + E-Phenylitaconyl-CoA → FAD + Benzylsuccinyl-CoA  (cytosol)
   Genes: WP_040703777.1

8. Benzylsuccinate synthase, EC 4.1.99.11
   Fumarate + Toluene ⇌ Benzylsuccinate  (cytosol)

9. Phenylitaconyl-CoA hydratase, EC 4.2.1.-
   H2O + E-Phenylitaconyl-CoA ⇌ (Hydroxymethylphenyl)succinyl-CoA  (cytosol)
   Genes: WP_040714563.1

10. 2-[hydroxy(phenyl)methyl]-succinyl-CoA dehydrogenase
   NAD+ + (Hydroxymethylphenyl)succinyl-CoA ⇌ H+ + NADH + O-Succinylbenzoyl-CoA  (cytosol)

11. VNDH 2, EC 1.2.1.64
   H2O + NAD+ + 4-Hydroxybenzaldehyde → 4-Hydroxybenzoate + 2 H+ + NADH  (cytosol)
   Genes: WP_063720010.1

Genes: WP_040710626.1, WP_040714882.1, WP_040714886.1, WP_040714811.1, WP_040703777.1, WP_040709551.1, WP_051030323.1, WP_040714563.1, WP_083911893.1, WP_063720010.1

Subsystem: Aromatic Compound degradation